Pathway: Selenocompound metabolism - Leptospira biflexa serovar Patoc Patoc 1 (Paris)
KEGG pathway lbi00450
Organism: Leptospira biflexa serovar Patoc Patoc 1 (Paris) (Prokaryotes > Bacteria > Spirochaetota > Leptospira)
Genes are placed on KEGG's reference pathway by orthology. The organism may not use every step.
Class: Metabolism > Metabolism of other amino acids

[Reactions]
  L-Selenocysteine => L-Alanine + Hydrogen selenide. L-Selenocysteine + Reduced acceptor <=> Hydrogen selenide + L-Alanine + Acceptor (R03599, EC 4.4.1.16). Catalysed by cysteine desulfurase / selenocysteine lyase: sufS (LEPBI_I1917), csdB (LEPBI_II0166).
  Selenate => Adenylyl selenate. ATP + Selenate <=> Diphosphate + Adenylyl selenate (R04929, EC 2.7.7.4). Catalysed by sulfate adenylyltransferase subunit 1: cysN (LEPBI_I1182); sulfate adenylyltransferase subunit 2: cysD (LEPBI_I1183).
  Selenohomocysteine => L-Selenomethionine. Selenohomocysteine + 5-Methyltetrahydropteroyltri-L-glutamate <=> L-Selenomethionine + Tetrahydropteroyltri-L-glutamate (R09365, EC 2.1.1.13). Catalysed by 5-methyltetrahydrofolate--homocysteine methyltransferase: metH (LEPBI_II0183).
  L-Selenomethionine => Selenomethionyl-tRNA(Met). ATP + L-Selenomethionine + tRNA(Met) <=> AMP + Diphosphate + Selenomethionyl-tRNA(Met) (R04773, EC 6.1.1.10). Catalysed by methionyl-tRNA synthetase: metG (LEPBI_I3307).
  Selenite => Hydrogen selenide. Hydrogen selenide + 3 NADP+ + 3 H2O <=> Selenite + 3 NADPH + 5 H+ (R03596, EC 1.8.1.9). Catalysed by thioredoxin reductase (NADPH): trxB (LEPBI_I2359).
  Methylselenic acid => Methaneselenol. 2 NADPH + 2 H+ + Methylselenic acid <=> 2 NADP+ + 2 H2O + Methaneselenol (R09372, EC 1.8.1.9). Catalysed by thioredoxin reductase (NADPH): trxB.
